A KEGG organism pathway
Organism: Candidatus Xiphinematobacter sp. Idaho Grape (Prokaryotes > Bacteria > Verrucomicrobiota > Xiphinematobacter)
Derived from the reference map by orthology, which does not show that the pathway is active here.

Reaction sequence 1 (genes listed for only part of it):
1. L-Aspartate => 4-Phospho-L-aspartate. ATP + L-Aspartate <=> ADP + 4-Phospho-L-aspartate (R00480, EC 2.7.2.4). Catalysed by aspartate kinase: lysC (AMD24_00275).
2. 4-Phospho-L-aspartate => L-Aspartate 4-semialdehyde. L-Aspartate 4-semialdehyde + Orthophosphate + NADP+ <=> 4-Phospho-L-aspartate + NADPH + H+ (R02291, EC 1.2.1.11). Catalysed by aspartate-semialdehyde dehydrogenase: asd (AMD24_00156).
3. L-Aspartate 4-semialdehyde <=> L-Homoserine. L-Homoserine + NAD+ <=> L-Aspartate 4-semialdehyde + NADH + H+ (R01773, EC 1.1.1.3). Catalysed by homoserine dehydrogenase: hom (AMD24_00277). Alternatively: L-Homoserine + NADP+ <=> L-Aspartate 4-semialdehyde + NADPH + H+ (R01775, EC 1.1.1.3). Catalysed by homoserine dehydrogenase: hom.
4. L-Homoserine <=> O-Succinyl-L-homoserine. Reaction R01777. No gene is listed for this step.
5. O-Succinyl-L-homoserine => L-Cystathionine. Reaction R03260. No gene is listed for this step.
6. From the product of step 3: L-Homoserine => O-Phospho-L-homoserine. ATP + L-Homoserine <=> ADP + O-Phospho-L-homoserine (R01771, EC 2.7.1.39). Catalysed by homoserine kinase: thrB (AMD24_00260).
7. O-Phospho-L-homoserine => L-Cystathionine. Reaction R13363. No gene is listed for this step.
8. L-Cystathionine => L-Homocysteine. Reaction R01286. No gene is listed for this step.
9. L-Homocysteine => L-Methionine. Reaction R00946 or R04405. No gene is listed for this step.

Reaction sequence 2 (genes listed for only part of it):
1. L-Methionine => S-Adenosyl-L-methionine. Orthophosphate + Diphosphate + S-Adenosyl-L-methionine <=> ATP + L-Methionine + H2O (R00177, EC 2.5.1.6). Catalysed by S-adenosylmethionine synthetase: metK (AMD24_00184).
2. S-Adenosyl-L-methionine => S-Adenosyl-L-homocysteine. Reaction R04858. No gene is listed for this step.
3. S-Adenosyl-L-homocysteine => L-Homocysteine. S-Adenosyl-L-homocysteine + H2O <=> Adenosine + L-Homocysteine (R00192, EC 3.13.2.1). Catalysed by adenosylhomocysteinase: ahcY (AMD24_00185).
4. L-Serine + L-Homocysteine => L-Cystathionine. Reaction R01290. No gene is listed for this step.

Further reactions:
2-Oxobutanoate <=> (S)-2-Aminobutanoate. (S)-2-Aminobutanoate + 2-Oxoglutarate <=> 2-Oxobutanoate + L-Glutamate (R10991, EC 2.6.1.42). Catalysed by branched-chain amino acid aminotransferase: ilvE (AMD24_00072).
3-Sulfino-L-alanine => 3-Sulfinylpyruvate. 3-Sulfino-L-alanine + 2-Oxoglutarate <=> 3-Sulfinylpyruvate + L-Glutamate (R02619, EC 2.6.1.1). Catalysed by aspartate aminotransferase: AMD24_00416.
L-Cysteine <=> Mercaptopyruvate. L-Cysteine + 2-Oxoglutarate <=> Mercaptopyruvate + Glutamate (R00896, EC 2.6.1.1). Catalysed by aspartate aminotransferase: AMD24_00416.
L-Cysteate <=> 3-Sulfopyruvate. L-Cysteate + 2-Oxoglutarate <=> 3-Sulfopyruvate + L-Glutamate (R02433, EC 2.6.1.1). Catalysed by aspartate aminotransferase: AMD24_00416.
(2R)-3-Sulfolactate <=> 3-Sulfopyruvate. (2R)-3-Sulfolactate + NAD+ <=> 3-Sulfopyruvate + NADH + H+ (R07136, EC 1.1.1.37). Catalysed by malate dehydrogenase: mdh (AMD24_00075).

The pathway described above: Cysteine and methionine metabolism - Candidatus Xiphinematobacter sp. Idaho Grape
KEGG pathway xii00270
Class: Metabolism > Amino acid metabolism

Cysteine and methionine are sulfur-containing amino acids. Cysteine is synthesized from serine through different pathways in different organism groups. In bacteria and plants, cysteine is converted from serine (via acetylserine) by transfer of hydrogen sulfide. In animals, methionine-derived homocysteine is used as sulfur source and its condensation product with serine (cystathionine) is converted to cysteine. Cysteine is metabolized to pyruvate in multiple routes. Methionine is an essential amino acid, which animals cannot synthesize. In bacteria and plants, methionine is synthesized from aspartate. S-Adenosylmethionine (SAM), synthesized from methionine and ATP, is a methyl group donor in many important transfer reactions including DNA methylation for regulation of gene expression. SAM may also be used to regenerate methionine in the methionine salvage pathway.
